A KEGG organism pathway
Organism: Helicobacter cetorum MIT 00-7128 (Prokaryotes > Bacteria > Campylobacterota > Helicobacter)
The steps and any description are KEGG's general ones. This genome's genes are matched to them by orthology.

Genes
* HCW_04175: single-stranded-DNA-specific exonuclease [K07462; EC 3.1.-.-]
* HCW_02215: single-stranded DNA-binding protein [K03111]
* recR (HCW_05345): recombination protein RecR [K06187]
* recA (HCW_02935): recombinase A [K03553]
* ruvA (HCW_04055): Holliday junction DNA helicase RuvA [K03550]
* ruvB (HCW_03455): Holliday junction DNA helicase RuvB [K03551; EC 5.6.2.4]
* ruvC (HCW_04060): Holliday junction resolvase [K01159; EC 3.1.21.10]
* HCW_01350: ATP-dependent DNA helicase RecG [K03655; EC 5.6.2.4]
* dnaE (HCW_01660): DNA polymerase III subunit alpha [K02337; EC 2.7.7.7]
* HCW_03875: DNA polymerase III subunit beta [K02338; EC 2.7.7.7]
* HCW_02325: DNA polymerase III subunits gamma and tau [K02343; EC 2.7.7.7]
* HCW_02205: DNA polymerase III subunit delta [K02340; EC 2.7.7.7]
* HCW_02630: DNA polymerase III subunit delta' [K02341; EC 2.7.7.7]
* HCW_01040: DNA polymerase III subunit epsilon [K02342; EC 2.7.7.7]
* HCW_08640: primosome assembly protein PriA [K04066; EC 5.6.2.4]

Name of this pathway: Homologous recombination - Helicobacter cetorum MIT 00-7128
KEGG pathway hce03440
Class: Genetic Information Processing > Replication and repair
